A KEGG organism pathway
Organism: Levilactobacillus zymae (Prokaryotes > Bacteria > Bacilli > Levilactobacillus)
The steps and any description are KEGG's general ones. This genome's genes are matched to them by orthology.

[Reactions]
* 1D-myo-Inositol 3-phosphate => myo-Inositol. 1D-myo-Inositol 3-phosphate + H2O <=> myo-Inositol + Orthophosphate (R01187, EC 3.1.3.25). Catalysed by myo-inositol-1(or 4)-monophosphatase: LZ3411_1012.
* Inositol 1-phosphate => myo-Inositol. Inositol 1-phosphate + H2O <=> myo-Inositol + Orthophosphate (R01185, EC 3.1.3.25). Catalysed by myo-inositol-1(or 4)-monophosphatase: LZ3411_1012.
* Glycerone phosphate => D-Glyceraldehyde 3-phosphate. D-Glyceraldehyde 3-phosphate <=> Glycerone phosphate (R01015, EC 5.3.1.1). Catalysed by triosephosphate isomerase (TIM): LZ3411_0712.
* myo-Inositol 4-phosphate => myo-Inositol. myo-Inositol 4-phosphate + H2O <=> myo-Inositol + Orthophosphate (R01186, EC 3.1.3.25). Catalysed by myo-inositol-1(or 4)-monophosphatase: LZ3411_1012.

The pathway described above: Inositol phosphate metabolism - Levilactobacillus zymae
KEGG pathway lzy00562
Class: Metabolism > Carbohydrate metabolism
